A KEGG organism pathway
Organism: Mycoplasmopsis glycophila (Prokaryotes > Bacteria > Mycoplasmatota > Mycoplasmopsis)
The steps and any description are KEGG's general ones. This genome's genes are matched to them by orthology.

Reactions:
- GTP => Formamidopyrimidine nucleoside triphosphate. GTP + H2O <=> Formamidopyrimidine nucleoside triphosphate (R00428, EC 3.5.4.16). Catalysed by GTP cyclohydrolase I: NCTC10194_00238.
- Formamidopyrimidine nucleoside triphosphate => 2,5-Diaminopyrimidine nucleoside triphosphate. Formamidopyrimidine nucleoside triphosphate + H2O <=> 2,5-Diaminopyrimidine nucleoside triphosphate + Formate (R05046, EC 3.5.4.16). Catalysed by GTP cyclohydrolase I: NCTC10194_00238.
- 2,5-Diaminopyrimidine nucleoside triphosphate <=> 2,5-Diamino-6-(5'-triphosphoryl-3',4'-trihydroxy-2'-oxopentyl)-amino-4-oxopyrimidine (R05048, EC 3.5.4.16). Catalysed by GTP cyclohydrolase I: NCTC10194_00238.
- 2,5-Diamino-6-(5'-triphosphoryl-3',4'-trihydroxy-2'-oxopentyl)-amino-4-oxopyrimidine => 7,8-Dihydroneopterin 3'-triphosphate. 7,8-Dihydroneopterin 3'-triphosphate + H2O <=> 2,5-Diamino-6-(5'-triphosphoryl-3',4'-trihydroxy-2'-oxopentyl)-amino-4-oxopyrimidine (R04639, EC 3.5.4.16). Catalysed by GTP cyclohydrolase I: NCTC10194_00238.
- Dihydrofolate <=> Tetrahydrofolate. Tetrahydrofolate + NAD+ <=> Dihydrofolate + NADH + H+ (R00936, EC 1.5.1.3). Catalysed by dihydrofolate reductase: folA (NCTC10194_00491).
- Dihydrofolate <=> Tetrahydrofolate. Tetrahydrofolate + NADP+ <=> Dihydrofolate + NADPH + H+ (R00939, EC 1.5.1.3). Catalysed by dihydrofolate reductase: folA.
- Dihydrofolate <=> Folate. Dihydrofolate + NAD+ <=> Folate + NADH + H+ (R02235, EC 1.5.1.3). Catalysed by dihydrofolate reductase: folA.
- Folate => Tetrahydrofolate. Tetrahydrofolate + 2 NAD+ <=> Folate + 2 NADH + 2 H+ (R00937, EC 1.5.1.3). Catalysed by dihydrofolate reductase: folA.
- Folate => Tetrahydrofolate. Tetrahydrofolate + 2 NADP+ <=> Folate + 2 NADPH + 2 H+ (R00940, EC 1.5.1.3). Catalysed by dihydrofolate reductase: folA.
- Dihydrofolate <=> Folate. Dihydrofolate + NADP+ <=> Folate + NADPH + H+ (R02236, EC 1.5.1.3). Catalysed by dihydrofolate reductase: folA.
- 7,8-Dihydrobiopterin => Tetrahydrobiopterin. Tetrahydrobiopterin + NADP+ <=> 7,8-Dihydrobiopterin + NADPH + H+ (R11765, EC 1.5.1.3). Catalysed by dihydrofolate reductase: folA.

The pathway described above: Folate biosynthesis - Mycoplasmopsis glycophila
KEGG pathway mgly00790
Class: Metabolism > Metabolism of cofactors and vitamins
